# Photosynthesis > photophosphorylation > cytochrome b6/f complex > component PetD/IV

Organism: Pisum sativum
Source: MapMan bin assignment (PLAZA 5.0)

Genes assigned to this bin (1):
- Psat5g206560

Identifier: 1.1.2.4
Parent bin: Photosynthesis > photophosphorylation > cytochrome b6/f complex
